IMP biosynthesis via salvage pathway in Meiothermus luteus

Class: Purine metabolism. Proteins placed by automatic annotation (unreviewed entries).

Sub-pathway: IMP from hypoxanthine
Step 1 of 1: hypoxanthine phosphoribosyltransferase (EC 2.4.2.8). Genes: hpt (Mlute_02218, A0A399EIW4)
  IMP + diphosphate = hypoxanthine + 5-phospho-alpha-D-ribose 1-diphosphate [RHEA:17973]
  GMP + diphosphate = guanine + 5-phospho-alpha-D-ribose 1-diphosphate [RHEA:25424]
